HCST: predicted functional interactions
Reactome functional interaction network. Organism: Homo sapiens.

HCST has a predicted functional interaction (classifier score) with CCL5 (0.91), CD2 (0.92).